Organism: Embleya scabrispora. Proteins placed by automatic annotation (unreviewed entries).

Sub-pathway: D-alanine from L-alanine
Step 1 of 1: alanine racemase (EC 5.1.1.1). Genes: B4N89_11020 (A0A1T3NX51)
  L-alanine = D-alanine [RHEA:20249]

Pathway: D-alanine biosynthesis (amino-acid biosynthesis) in Embleya scabrispora.
